GMP biosynthesis in Cohnella lupini

Class: Purine metabolism. Proteins placed by automatic annotation (unreviewed entries).

Sub-pathway: GMP from XMP (L-Gln route)
Step 1 of 1: GMP synthase (glutamine-hydrolyzing) (EC 6.3.5.2). Genes: guaA (DFP95_10477, A0A3D9IMS6)
  XMP + L-glutamine + ATP + H2O = GMP + L-glutamate + AMP + diphosphate + 2 H(+) [RHEA:11680]
